# Pinene, camphor and geraniol degradation - Sandaracinobacteroides saxicola
KEGG pathway sand00907
Organism: Sandaracinobacteroides saxicola (Prokaryotes > Bacteria > Alphaproteobacteria > Sandaracinobacteroides)
The steps and any description are KEGG's general ones. This genome's genes are matched to them by orthology.
Class: Metabolism > Metabolism of terpenoids and polyketides

Reactions
  3-Hydroxy-3-(4-methylpent-3-en-1-yl)glutaryl-CoA => 7-Methyl-3-oxo-6-octenoyl-CoA. 3-Hydroxy-3-(4-methylpent-3-en-1-yl)glutaryl-CoA <=> 7-Methyl-3-oxo-6-octenoyl-CoA + Acetate (R08090, EC 4.1.3.4). Catalysed by hydroxymethylglutaryl-CoA lyase: H3309_07640, H3309_09655.
  7-Methyl-3-oxo-6-octenoyl-CoA => 5-Methylhex-4-enoyl-CoA. 7-Methyl-3-oxo-6-octenoyl-CoA + CoA <=> 5-Methylhex-4-enoyl-CoA + Acetyl-CoA (R08091, EC 2.3.1.16). Catalysed by acetyl-CoA acyltransferase: H3309_06395, H3309_13580, H3309_16855.
  (2E)-5-Methylhexa-2,4-dienoyl-CoA => 3-Hydroxy-5-methylhex-4-enoyl-CoA. (2E)-5-Methylhexa-2,4-dienoyl-CoA + H2O <=> 3-Hydroxy-5-methylhex-4-enoyl-CoA (R08093, EC 4.2.1.17). Catalysed by enoyl-CoA hydratase: H3309_14785; 3-hydroxyacyl-CoA dehydrogenase / enoyl-CoA hydratase / 3-hydroxybutyryl-CoA epimerase: H3309_07340.
  3-Hydroxy-5-methylhex-4-enoyl-CoA => 5-Methyl-3-oxo-4-hexenoyl-CoA. 3-Hydroxy-5-methylhex-4-enoyl-CoA + NAD+ <=> 5-Methyl-3-oxo-4-hexenoyl-CoA + NADH + H+ (R08094, EC 1.1.1.35). Catalysed by 3-hydroxyacyl-CoA dehydrogenase / enoyl-CoA hydratase / 3-hydroxybutyryl-CoA epimerase: H3309_07340.
  5-Methyl-3-oxo-4-hexenoyl-CoA => 3-Methylcrotonyl-CoA. 5-Methyl-3-oxo-4-hexenoyl-CoA + CoA <=> 3-Methylcrotonyl-CoA + Acetyl-CoA (R08095, EC 2.3.1.16). Catalysed by acetyl-CoA acyltransferase: H3309_06395, H3309_13580, H3309_16855.
  cis-2-Methyl-5-isopropylhexa-2,5-dienoyl-CoA => 3-Hydroxy-2,6-dimethyl-5-methylene-heptanoyl-CoA. cis-2-Methyl-5-isopropylhexa-2,5-dienoyl-CoA + H2O <=> 3-Hydroxy-2,6-dimethyl-5-methylene-heptanoyl-CoA (R06411, EC 4.2.1.17). Catalysed by enoyl-CoA hydratase: H3309_14785; 3-hydroxyacyl-CoA dehydrogenase / enoyl-CoA hydratase / 3-hydroxybutyryl-CoA epimerase: H3309_07340.
  trans-2-Methyl-5-isopropylhexa-2,5-dienoyl-CoA => 3-Hydroxy-2,6-dimethyl-5-methylene-heptanoyl-CoA. trans-2-Methyl-5-isopropylhexa-2,5-dienoyl-CoA + H2O <=> 3-Hydroxy-2,6-dimethyl-5-methylene-heptanoyl-CoA (R06412, EC 4.2.1.17). Catalysed by enoyl-CoA hydratase: H3309_14785; 3-hydroxyacyl-CoA dehydrogenase / enoyl-CoA hydratase / 3-hydroxybutyryl-CoA epimerase: H3309_07340.
